A KEGG organism pathway
Organism: Algihabitans albus (Prokaryotes > Bacteria > Alphaproteobacteria > Algihabitans)
Derived from the reference map by orthology, which does not show that the pathway is active here.

[Reaction sequence 1]
(1) alpha-D-Glucose => alpha-D-Glucose 6-phosphate. ATP + alpha-D-Glucose <=> ADP + alpha-D-Glucose 6-phosphate (R01786, EC 2.7.1.2). Catalysed by glucokinase: glk (ABWI00_01370).
(2) alpha-D-Glucose 6-phosphate <=> D-Fructose 6-phosphate (R13199, EC 5.3.1.9). Catalysed by glucose-6-phosphate isomerase: ABWI00_18140.
(3) D-Fructose 6-phosphate => D-Fructose 1,6-bisphosphate. ATP + D-Fructose 6-phosphate <=> ADP + D-Fructose 1,6-bisphosphate (R00756, EC 2.7.1.11). Catalysed by ATP-dependent phosphofructokinase / diphosphate-dependent phosphofructokinase: ABWI00_12400.
(4) D-Fructose 1,6-bisphosphate <=> Glycerone phosphate + D-Glyceraldehyde 3-phosphate (R01068, EC 4.1.2.13). Catalysed by fructose-bisphosphate aldolase, class I: ABWI00_11215.
(5) Glycerone phosphate <=> D-Glyceraldehyde 3-phosphate. D-Glyceraldehyde 3-phosphate <=> Glycerone phosphate (R01015, EC 5.3.1.1). Catalysed by triosephosphate isomerase (TIM): tpiA (ABWI00_04810).
(6) D-Glyceraldehyde 3-phosphate <=> 3-Phospho-D-glyceroyl phosphate. D-Glyceraldehyde 3-phosphate + Orthophosphate + NAD+ <=> 3-Phospho-D-glyceroyl phosphate + NADH + H+ (R01061, EC 1.2.1.12). Catalysed by glyceraldehyde 3-phosphate dehydrogenase (phosphorylating): gap (ABWI00_11190).
(7) 3-Phospho-D-glyceroyl phosphate <=> 3-Phospho-D-glycerate. ATP + 3-Phospho-D-glycerate <=> ADP + 3-Phospho-D-glyceroyl phosphate (R01512, EC 2.7.2.3). Catalysed by phosphoglycerate kinase: ABWI00_16355.
(8) 3-Phospho-D-glycerate <=> 2-Phospho-D-glycerate. 2-Phospho-D-glycerate <=> 3-Phospho-D-glycerate (R01518, EC 5.4.2.11). Catalysed by 2,3-bisphosphoglycerate-dependent phosphoglycerate mutase: gpmA (ABWI00_13650).
(9) 2-Phospho-D-glycerate <=> Phosphoenolpyruvate. 2-Phospho-D-glycerate <=> Phosphoenolpyruvate + H2O (R00658, EC 4.2.1.11). Catalysed by enolase 1/2/3: eno (ABWI00_04835).
(10) Phosphoenolpyruvate => Pyruvate. ATP + Pyruvate <=> ADP + Phosphoenolpyruvate (R00200, EC 2.7.1.40). Catalysed by pyruvate kinase: pyk (ABWI00_08750).

[Reaction sequence 2]
(1) Oxaloacetate => Phosphoenolpyruvate. ATP + Oxaloacetate <=> ADP + Phosphoenolpyruvate + CO2 (R00341, EC 4.1.1.49). Catalysed by phosphoenolpyruvate carboxykinase (ATP): ABWI00_15690.
(2) Phosphoenolpyruvate <=> 2-Phospho-D-glycerate. Reaction R00658 (eno), as in step 9 of reaction sequence 1.
(3) 2-Phospho-D-glycerate <=> 3-Phospho-D-glycerate. Reaction R01518 (gpmA), as in step 8 of reaction sequence 1.
(4) 3-Phospho-D-glycerate <=> 3-Phospho-D-glyceroyl phosphate. Reaction R01512 (ABWI00_16355), as in step 7 of reaction sequence 1.
(5) 3-Phospho-D-glyceroyl phosphate <=> D-Glyceraldehyde 3-phosphate. Reaction R01061 (gap), as in step 6 of reaction sequence 1.
(6) D-Glyceraldehyde 3-phosphate <=> Glycerone phosphate. Reaction R01015 (tpiA), as in step 5 of reaction sequence 1.
(7) Glycerone phosphate + D-Glyceraldehyde 3-phosphate <=> D-Fructose 1,6-bisphosphate. Reaction R01068 (ABWI00_11215), as in step 4 of reaction sequence 1.
(8) D-Fructose 1,6-bisphosphate => D-Fructose 6-phosphate. D-Fructose 1,6-bisphosphate + H2O <=> D-Fructose 6-phosphate + Orthophosphate (R00762, EC 3.1.3.11). Catalysed by fructose-1,6-bisphosphatase II: glpX (ABWI00_04190).

[Reaction sequence 3]
(1) Pyruvate + Thiamin diphosphate => 2-(alpha-Hydroxyethyl)thiamine diphosphate. Pyruvate + Thiamin diphosphate <=> 2-(alpha-Hydroxyethyl)thiamine diphosphate + CO2 (R00014, EC 1.2.4.1). Catalysed by pyruvate dehydrogenase E1 component subunit alpha: pdhA (ABWI00_04850); pyruvate dehydrogenase E1 component subunit beta: ABWI00_04855; pyruvate dehydrogenase E1 component: ABWI00_06820.
(2) 2-(alpha-Hydroxyethyl)thiamine diphosphate + Enzyme N6-(lipoyl)lysine <=> [Dihydrolipoyllysine-residue acetyltransferase] S-acetyldihydrolipoyllysine + Thiamin diphosphate (R03270, EC 1.2.4.1). Catalysed by pyruvate dehydrogenase E1 component subunit alpha: pdhA; pyruvate dehydrogenase E1 component subunit beta: ABWI00_04855; pyruvate dehydrogenase E1 component: ABWI00_06820.
(3) [Dihydrolipoyllysine-residue acetyltransferase] S-acetyldihydrolipoyllysine <=> Acetyl-CoA + Enzyme N6-(dihydrolipoyl)lysine. Acetyl-CoA + Enzyme N6-(dihydrolipoyl)lysine <=> CoA + [Dihydrolipoyllysine-residue acetyltransferase] S-acetyldihydrolipoyllysine (R02569, EC 2.3.1.12). Catalysed by pyruvate dehydrogenase E2 component (dihydrolipoyllysine-residue acetyltransferase): ABWI00_04860, ABWI00_05825, ABWI00_14370.
Alternative to steps 1-3: Pyruvate => Acetyl-CoA. Pyruvate + CoA + NAD+ <=> Acetyl-CoA + CO2 + NADH + H+ (R00209, EC 1.2.1.104). Catalysed by pyruvate dehydrogenase E1 component subunit alpha: pdhA; pyruvate dehydrogenase E1 component subunit beta: ABWI00_04855; pyruvate dehydrogenase E1 component: ABWI00_06820; dihydrolipoyl dehydrogenase: lpdA (ABWI00_04870), lpdA (ABWI00_17425); pyruvate dehydrogenase E2 component (dihydrolipoyllysine-residue acetyltransferase): ABWI00_04860, ABWI00_05825, ABWI00_14370.
(4) Enzyme N6-(dihydrolipoyl)lysine <=> Enzyme N6-(lipoyl)lysine. Enzyme N6-(dihydrolipoyl)lysine + NAD+ <=> Enzyme N6-(lipoyl)lysine + NADH + H+ (R07618, EC 1.8.1.4). Catalysed by dihydrolipoyl dehydrogenase: lpdA.

[Further reactions]
beta-D-Glucose => beta-D-Glucose 6-phosphate. ATP + beta-D-Glucose <=> ADP + beta-D-Glucose 6-phosphate (R01600, EC 2.7.1.2). Catalysed by glucokinase: glk.
alpha-D-Glucose 6-phosphate <=> beta-D-Glucose 6-phosphate (R02739, EC 5.3.1.9). Catalysed by glucose-6-phosphate isomerase: ABWI00_18140.
alpha-D-Glucose 6-phosphate <=> beta-D-Fructose 6-phosphate (R02740, EC 5.3.1.9). Catalysed by glucose-6-phosphate isomerase: ABWI00_18140.
D-Fructose 6-phosphate <=> D-Fructose 1,6-bisphosphate. Diphosphate + D-Fructose 6-phosphate <=> Orthophosphate + D-Fructose 1,6-bisphosphate (R00764, EC 2.7.1.90). Catalysed by ATP-dependent phosphofructokinase / diphosphate-dependent phosphofructokinase: ABWI00_12400.
Pyruvate <=> Phosphoenolpyruvate. ATP + Pyruvate + H2O <=> AMP + Phosphoenolpyruvate + Orthophosphate (R00199, EC 2.7.9.2). Catalysed by pyruvate, water dikinase: ppsA (ABWI00_05295).
Pyruvate <=> Phosphoenolpyruvate. ATP + Pyruvate + Orthophosphate <=> AMP + Phosphoenolpyruvate + Diphosphate (R00206, EC 2.7.9.1). Catalysed by pyruvate, orthophosphate dikinase: ppdK (ABWI00_12645).
Acetate => Acetyl-CoA. ATP + Acetate + CoA <=> AMP + Diphosphate + Acetyl-CoA (R00235, EC 6.2.1.1). Catalysed by acetyl-CoA synthetase: ABWI00_00580, ABWI00_00940, acs (ABWI00_16315).
Acetaldehyde <=> Acetate. Acetaldehyde + NAD+ + H2O <=> Acetate + NADH + H+ (R00710, EC 1.2.1.3). Catalysed by aldehyde dehydrogenase (NAD+): ABWI00_07320, ABWI00_14020.
Ethanol <=> Acetaldehyde. Ethanol + NAD+ <=> Acetaldehyde + NADH + H+ (R00754, EC 1.1.1.1). Catalysed by alcohol dehydrogenase: ABWI00_05530; S-(hydroxymethyl)glutathione dehydrogenase / alcohol dehydrogenase: ABWI00_08885; alcohol dehydrogenase: ABWI00_02970.
D-Glucose 1-phosphate => alpha-D-Glucose. D-Glucose 1-phosphate + H2O <=> alpha-D-Glucose + Orthophosphate (R00947, EC 3.1.3.10). Catalysed by glucose-1-phosphatase: ABWI00_16545.
Ethanol <=> Acetaldehyde. Ethanol + 2 Ferricytochrome cL <=> Acetaldehyde + 2 Ferrocytochrome cL + 2 H+ (R09127, EC 1.1.2.7). Catalysed by methanol dehydrogenase (cytochrome c) subunit 1: ABWI00_00480; methanol dehydrogenase (cytochrome c) subunit 2: ABWI00_00495.

[Compounds on the reference map, across all species]
Pyruvate; Acetyl-CoA; D-Glucose; Acetate; Oxaloacetate; Thiamin diphosphate; Phosphoenolpyruvate; Acetaldehyde; D-Fructose 6-phosphate; D-Glucose 1-phosphate; Glycerone phosphate; D-Glyceraldehyde 3-phosphate; (S)-Lactate; 3-Phospho-D-glycerate; beta-D-Glucose; 3-Phospho-D-glyceroyl phosphate; alpha-D-Glucose; D-Fructose 1,6-bisphosphate; Ethanol; 2-Phospho-D-glycerate; alpha-D-Glucose 6-phosphate; 2,3-Bisphospho-D-glycerate; beta-D-Glucose 6-phosphate; Salicin; 2-(alpha-Hydroxyethyl)thiamine diphosphate; Arbutin; Arbutin 6-phosphate; Salicin 6-phosphate; Enzyme N6-(lipoyl)lysine; Enzyme N6-(dihydrolipoyl)lysine; [Dihydrolipoyllysine-residue acetyltransferase] S-acetyldihydrolipoyllysine

Name of this pathway: Glycolysis / Gluconeogenesis - Algihabitans albus
KEGG pathway aalu00010
Class: Metabolism > Carbohydrate metabolism

Glycolysis is the process of converting glucose into pyruvate and generating small amounts of ATP (energy) and NADH (reducing power). It is a central pathway that produces important precursor metabolites: six-carbon compounds of glucose-6P and fructose-6P and three-carbon compounds of glycerone-P, glyceraldehyde-3P, glycerate-3P, phosphoenolpyruvate, and pyruvate. Acetyl-CoA, another important precursor metabolite, is produced by oxidative decarboxylation of pyruvate. When the enzyme genes of this pathway are examined in completely sequenced genomes, the reaction steps of three-carbon compounds from glycerone-P to pyruvate form a conserved core module, which is found in almost all organisms and which sometimes contains operon structures in bacterial genomes. Gluconeogenesis is a synthesis pathway of glucose from noncarbohydrate precursors. It is essentially a reversal of glycolysis with minor variations of alternative paths.

[Modules complete in this genome]
Glycolysis, core module involving three-carbon compounds (M00002)
Gluconeogenesis, oxaloacetate => fructose-6P (M00003)
Glycolysis (Embden-Meyerhof pathway), glucose => pyruvate (M00001)
Pyruvate oxidation, pyruvate => acetyl-CoA (M00307)

[Related pathways]
Citrate cycle (TCA cycle); Pentose phosphate pathway; Starch and sucrose metabolism; Pyruvate metabolism; Propanoate metabolism; Carbon fixation by Calvin cycle
